Folate biosynthesis - Cryptomeria japonica (Japanese cedar)
KEGG pathway cjf00790
Organism: Cryptomeria japonica (Japanese cedar) (Eukaryotes > Plants > other Seed plants > Cypress family)
Derived from the reference map by orthology, which does not show that the pathway is active here.
Class: Metabolism > Metabolism of cofactors and vitamins

Tetrahydrofolate biosynthesis, GTP => THF (module M00126, complete in this genome)
Step 1: GTP => Formamidopyrimidine nucleoside triphosphate. GTP + H2O <=> Formamidopyrimidine nucleoside triphosphate (R00428, EC 3.5.4.16). Catalysed by GTP cyclohydrolase IA: 131038540.
Step 2: Formamidopyrimidine nucleoside triphosphate => 2,5-Diaminopyrimidine nucleoside triphosphate. Formamidopyrimidine nucleoside triphosphate + H2O <=> 2,5-Diaminopyrimidine nucleoside triphosphate + Formate (R05046, EC 3.5.4.16). Catalysed by GTP cyclohydrolase IA: 131038540.
Step 3: 2,5-Diaminopyrimidine nucleoside triphosphate <=> 2,5-Diamino-6-(5'-triphosphoryl-3',4'-trihydroxy-2'-oxopentyl)-amino-4-oxopyrimidine (R05048, EC 3.5.4.16). Catalysed by GTP cyclohydrolase IA: 131038540.
Step 4: 2,5-Diamino-6-(5'-triphosphoryl-3',4'-trihydroxy-2'-oxopentyl)-amino-4-oxopyrimidine => 7,8-Dihydroneopterin 3'-triphosphate. 7,8-Dihydroneopterin 3'-triphosphate + H2O <=> 2,5-Diamino-6-(5'-triphosphoryl-3',4'-trihydroxy-2'-oxopentyl)-amino-4-oxopyrimidine (R04639, EC 3.5.4.16). Catalysed by GTP cyclohydrolase IA: 131038540.
Step 5: 7,8-Dihydroneopterin 3'-triphosphate => Dihydroneopterin phosphate. Reaction R04638. No gene is listed for this step.
Step 6: Dihydroneopterin phosphate => 7,8-Dihydroneopterin. Reaction R04621. No gene is listed for this step.
* Alternative to steps 5-6: 7,8-Dihydroneopterin 3'-triphosphate => 7,8-Dihydroneopterin. 7,8-Dihydroneopterin 3'-triphosphate + 3 H2O <=> 7,8-Dihydroneopterin + 3 Orthophosphate (R04620, EC 3.1.3.1). Catalysed by alkaline phosphatase D: 131042706.
Step 7: 7,8-Dihydroneopterin => 6-(Hydroxymethyl)-7,8-dihydropterin. 7,8-Dihydroneopterin <=> Glycolaldehyde + 6-(Hydroxymethyl)-7,8-dihydropterin (R03504, EC 4.1.2.25). Catalysed by 7,8-dihydroneopterin aldolase/epimerase/oxygenase: 131030139.
Step 8: 6-(Hydroxymethyl)-7,8-dihydropterin => 6-Hydroxymethyl-7,8-dihydropterin diphosphate. ATP + 6-(Hydroxymethyl)-7,8-dihydropterin <=> AMP + 6-Hydroxymethyl-7,8-dihydropterin diphosphate (R03503, EC 2.7.6.3). Catalysed by 2-amino-4-hydroxy-6-hydroxymethyldihydropteridine diphosphokinase / dihydropteroate synthase: 131026767.
Step 9: From the product of step 7: 6-(Hydroxymethyl)-7,8-dihydropterin => Dihydropteroate. 6-(Hydroxymethyl)-7,8-dihydropterin + 4-Aminobenzoate <=> Dihydropteroate + H2O (R03066, EC 2.5.1.15). Catalysed by 2-amino-4-hydroxy-6-hydroxymethyldihydropteridine diphosphokinase / dihydropteroate synthase: 131026767.
Step 10: From the product of step 8: 6-Hydroxymethyl-7,8-dihydropterin diphosphate => Dihydropteroate. 6-Hydroxymethyl-7,8-dihydropterin diphosphate + 4-Aminobenzoate <=> Diphosphate + Dihydropteroate (R03067, EC 2.5.1.15). Catalysed by 2-amino-4-hydroxy-6-hydroxymethyldihydropteridine diphosphokinase / dihydropteroate synthase: 131026767.
Step 11: Dihydropteroate => Dihydrofolate. ATP + Dihydropteroate + L-Glutamate <=> ADP + Orthophosphate + Dihydrofolate (R02237, EC 6.3.2.12, 6.3.2.17). Catalysed by folylpolyglutamate synthase: 131074214; dihydrofolate synthase: 131050084.
Step 12: Dihydrofolate <=> Tetrahydrofolate. Tetrahydrofolate + NAD+ <=> Dihydrofolate + NADH + H+ (R00936, EC 1.5.1.3). Catalysed by dihydrofolate reductase: 131873261. Alternatively: Tetrahydrofolate + NADP+ <=> Dihydrofolate + NADPH + H+ (R00939, EC 1.5.1.3). Catalysed by dihydrofolate reductase: 131873261.

Molybdenum cofactor biosynthesis, GTP => molybdenum cofactor (module M00880, complete in this genome)
Step 1: GTP => (8S)-3',8-Cyclo-7,8-dihydroguanosine 5'-triphosphate. GTP + S-Adenosyl-L-methionine + Reduced acceptor <=> (8S)-3',8-Cyclo-7,8-dihydroguanosine 5'-triphosphate + 5'-Deoxyadenosine + L-Methionine + Acceptor (R09394, EC 4.1.99.22). Catalysed by GTP 3',8-cyclase: 131078635.
Step 2: (8S)-3',8-Cyclo-7,8-dihydroguanosine 5'-triphosphate => Precursor Z. (8S)-3',8-Cyclo-7,8-dihydroguanosine 5'-triphosphate + H2O <=> Precursor Z + Diphosphate (R11372, EC 4.6.1.17). Catalysed by cyclic pyranopterin monophosphate synthase: 131060631.
Step 3: Precursor Z => Molybdopterin. Precursor Z + 2 Thiocarboxy-[sulfur-carrier protein] <=> Molybdopterin + 2 Sulfur-carrier protein (R09395, EC 2.8.1.12). Catalysed by molybdopterin synthase catalytic subunit: 131052422.
Step 4: Molybdopterin => Adenylated molybdopterin. ATP + Molybdopterin <=> Diphosphate + Adenylated molybdopterin (R09726, EC 2.7.7.75). Catalysed by gephyrin: 131042433.
Step 5: Adenylated molybdopterin => Molybdoenzyme molybdenum cofactor. Adenylated molybdopterin + Molybdate <=> Molybdoenzyme molybdenum cofactor + AMP + H2O (R09735, EC 2.10.1.1). Catalysed by gephyrin: 131042433.

Further reactions
* GTP => 2,5-Diamino-6-(5-phospho-D-ribosylamino)pyrimidin-4(3H)-one. GTP + 4 H2O <=> Formate + 2,5-Diamino-6-(5-phospho-D-ribosylamino)pyrimidin-4(3H)-one + 2 Orthophosphate (R00425, EC 3.5.4.25). Catalysed by 3,4-dihydroxy 2-butanone 4-phosphate synthase / GTP cyclohydrolase II: 131049172, 131049182.
* 7,8-Dihydroneopterin => 7,8-Dihydroxanthopterin. 7,8-Dihydroneopterin + Oxygen <=> 7,8-Dihydroxanthopterin + Formate + Glycolaldehyde (R11037, EC 1.13.11.81). Catalysed by 7,8-dihydroneopterin aldolase/epimerase/oxygenase: 131030139.
* 7,8-Dihydroneopterin <=> 7,8-Dihydromonapterin (R11073, EC 5.1.99.8). Catalysed by 7,8-dihydroneopterin aldolase/epimerase/oxygenase: 131030139.
* Dihydrofolate <=> Folate. Dihydrofolate + NAD+ <=> Folate + NADH + H+ (R02235, EC 1.5.1.3). Catalysed by dihydrofolate reductase: 131873261.
* Folate => Tetrahydrofolate. Tetrahydrofolate + 2 NAD+ <=> Folate + 2 NADH + 2 H+ (R00937, EC 1.5.1.3). Catalysed by dihydrofolate reductase: 131873261.
* Tetrahydrofolate <=> THF-L-glutamate. ATP + Tetrahydrofolate + L-Glutamate <=> ADP + Orthophosphate + THF-L-glutamate (R00942, EC 6.3.2.17). Catalysed by folylpolyglutamate synthase: 131074214.
* Folate => Tetrahydrofolate. Tetrahydrofolate + 2 NADP+ <=> Folate + 2 NADPH + 2 H+ (R00940, EC 1.5.1.3). Catalysed by dihydrofolate reductase: 131873261.
* Dihydrofolate <=> Folate. Dihydrofolate + NADP+ <=> Folate + NADPH + H+ (R02236, EC 1.5.1.3). Catalysed by dihydrofolate reductase: 131873261.
* 6-Pyruvoyltetrahydropterin => 6-Lactoyl-5,6,7,8-tetrahydropterin. 6-Lactoyl-5,6,7,8-tetrahydropterin + NADP+ <=> 6-Pyruvoyltetrahydropterin + NADPH + H+ (R04285, EC 1.1.1.184). Catalysed by carbonyl reductase 1: 131039624, 131044824, 131857987.
* 4a-Hydroxytetrahydrobiopterin => Dihydrobiopterin. 4a-Hydroxytetrahydrobiopterin <=> Dihydrobiopterin + H2O (R04734, EC 4.2.1.96). Catalysed by 4a-hydroxytetrahydrobiopterin dehydratase: 131069772.
* 7,8-Dihydrobiopterin => Tetrahydrobiopterin. Tetrahydrobiopterin + NADP+ <=> 7,8-Dihydrobiopterin + NADPH + H+ (R11765, EC 1.5.1.3). Catalysed by dihydrofolate reductase: 131873261.
* Sepiapterin => 7,8-Dihydrobiopterin. 7,8-Dihydrobiopterin + NADP+ <=> Sepiapterin + NADPH + H+ (R02975, EC 1.1.1.184). Catalysed by carbonyl reductase 1: 131039624, 131044824, 131857987.
* Molybdoenzyme molybdenum cofactor => Thio-molybdenum cofactor. Molybdoenzyme molybdenum cofactor + L-Cysteine + Reduced acceptor + H+ <=> Thio-molybdenum cofactor + L-Alanine + H2O + Acceptor (R11583, EC 2.8.1.9). Catalysed by molybdenum cofactor sulfurtransferase: 131051356.
* Chorismate => 4-Amino-4-deoxychorismate. Chorismate + L-Glutamine <=> 4-Amino-4-deoxychorismate + L-Glutamate (R01716, EC 2.6.1.85). Catalysed by para-aminobenzoate synthetase: 131060787.
* THF-polyglutamate <=> THF-polyglutamate. ATP + THF-polyglutamate(n) + L-Glutamate <=> ADP + Orthophosphate + THF-polyglutamate(n+1) (R04241, EC 6.3.2.17). Catalysed by folylpolyglutamate synthase: 131074214.

Modules complete in this genome
* Tetrahydrofolate biosynthesis, GTP => THF (M00126)
* Molybdenum cofactor biosynthesis, GTP => molybdenum cofactor (M00880)
